Pathway: Sphingolipid metabolism - Flavivirga abyssicola
KEGG pathway fay00600
Organism: Flavivirga abyssicola (Prokaryotes > Bacteria > Bacteroidota > Flavivirga)
Projected from a reference pathway through KEGG orthologs, so not all of it need apply to this organism.
Class: Metabolism > Lipid metabolism

[Reactions]
- 3-Dehydrosphinganine => Sphinganine. Sphinganine + NADP+ <=> 3-Dehydrosphinganine + NADPH + H+ (R02978, EC 1.1.1.102). Catalysed by 3-dehydrosphinganine reductase: Q4Q34_16280.
- Glucosylceramide => N-Acylsphingosine. Glucosylceramide + H2O <=> D-Glucose + N-Acylsphingosine (R01498, EC 3.2.1.45). Catalysed by glucosylceramidase: Q4Q34_07315.
- Lactosylceramide => Glucosylceramide. Lactosylceramide + H2O <=> Glucosylceramide + D-Galactose (R03355, EC 3.2.1.23). Catalysed by beta-galactosidase: Q4Q34_00230, Q4Q34_00265, Q4Q34_01650, galB (Q4Q34_01735), galB (Q4Q34_01875), Q4Q34_03850, Q4Q34_12080, Q4Q34_12240, Q4Q34_12260.
- D-Glucosylsphingosine => Sphingosine. D-Glucosylsphingosine + H2O <=> D-Glucose + Sphingosine (R13178, EC 3.2.1.45). Catalysed by glucosylceramidase: Q4Q34_07315.
